Menaquinone biosynthesis in Paraurantiacibacter namhicola

Class: Quinol/quinone metabolism. Proteins placed by automatic annotation (unreviewed entries).

Sub-pathway: menaquinol from 1,4-dihydroxy-2-naphthoate
Step 2 of 2: demethylmenaquinone methyltransferase (EC 2.1.1.163); 2-methoxy-6-polyprenyl-1,4-benzoquinol methylase (EC 2.1.1.201). Genes: ubiE_4 (A6F65_02561, A0A1C7DBG9)
  a 2-demethylmenaquinol + S-adenosyl-L-methionine = a menaquinol + S-adenosyl-L-homocysteine + H(+) [RHEA:42640]
  a 2-methoxy-6-(all-trans-polyprenyl)benzene-1,4-diol + S-adenosyl-L-methionine = a 5-methoxy-2-methyl-3-(all-trans-polyprenyl)benzene-1,4-diol + S-adenosyl-L-homocysteine + H(+) [RHEA:28286]
